Organism: Burkholderia paludis. Proteins placed by automatic annotation (unreviewed entries).

Sub-pathway: L-kynurenine from L-tryptophan
Step 1 of 2: tryptophan 2,3-dioxygenase (EC 1.13.11.11). Genes: kynA (BPA30113_04530, A0A6J5D2L4), kynA (BPA30113_01911, A0A6J5DTN1)
  L-tryptophan + O2 = N-formyl-L-kynurenine [RHEA:24536]
Step 2 of 2: arylformamidase (EC 3.5.1.9). Genes: kynB (BPA30113_01909, A0A6J5DWK6)
  N-formyl-L-kynurenine + H2O = L-kynurenine + formate + H(+) [RHEA:13009]

Pathway: L-tryptophan degradation via kynurenine pathway (amino-acid degradation) in Burkholderia paludis.
